Organism: Solanum tuberosum
Source: MapMan bin assignment (Mercator4 v7, UniTato)

Genes assigned to this bin (1):
- Soltu.DM.01G005490

MapMan bin: Cell division > DNA replication > organelle machinery > DNA recombination > Holliday junction resolvase *(MOC1)
Identifier: 12.1.6.7.3
Parent bin: Cell division > DNA replication > organelle machinery > DNA recombination
